DUMP biosynthesis in Massilia oculi

Class: Pyrimidine metabolism. Proteins placed by automatic annotation (unreviewed entries).

Sub-pathway: dUMP from dCTP (dUTP route)
Step 1 of 2: dCTP deaminase (EC 3.5.4.13). Genes: dcd (DIR46_01535, A0A2S2DD38)
  dCTP + H2O + H(+) = dUTP + NH4(+) [RHEA:22680]
Step 2 of 2: dUTP diphosphatase (EC 3.6.1.23). Genes: dut (DIR46_19005, A0A2S2DLY0)
  dUTP + H2O = dUMP + diphosphate + H(+) [RHEA:10248]
